EMBL GEMs Frankia elaeagni BMG5 12: Lysine metabolism
Organism: Frankia elaeagni BMG5 12
6 reactions and 5 genes.
The model file names no subsystems; reactions are grouped by the subsystem or pathway that their identifiers have in BiGG, VMH, KEGG or MetaCyc, so a group may be only a fragment of its pathway.

1. Lysine oxygenase, EC 1.13.12.2
   L-Lysine + O2 => CO2 + H+ + H2O + 5-Aminopentanamide  (cytosol)
   Genes: WP_018640185.1

2. APENTAMAH, EC 3.5.1.30
   H2O + 5-Aminopentanamide => 5-Aminopentanoate + Ammonia  (cytosol)
   Genes: WP_018640186.1

3. 5-aminopentanoate:2-oxoglutarate aminotransferase, EC 2.6.1.48
   2-Oxoglutarate + 5-Aminopentanoate <=> L-Glutamate + 5-Oxopentanoate  (cytosol)
   Genes: WP_018639653.1

4. Glutarate-semialdehyde:NAD+ oxidoreductase, EC 1.2.1.20
   H2O + NAD+ + 5-Oxopentanoate => 2 H+ + NADH + Glutarate  (cytosol)
   Genes: WP_018634547.1 or WP_018636128.1

5. Glutaryl-CoA synthetase, EC 6.2.1.6
   ATP + CoA + Glutarate => ADP + Phosphate + Glutaryl-CoA  (cytosol)

6. Glutaryl-CoA dehydrogenase (citosol), EC 1.3.99.7
   FAD + H+ + Glutaryl-CoA => Crotonoyl-CoA + CO2 + FADH2  (cytosol)